MapMan bin: External stimuli response > light > UV-A/blue light > cryptochrome-mediated photoperception > cryptochrome-signalling inhibitor (BIC)
Species: Elaeis guineensis
Database: MapMan bin assignment (PLAZA 5.0)
Identifier: 26.1.2.1.3
Parent bin: External stimuli response > light > UV-A/blue light > cryptochrome-mediated photoperception

Genes assigned to this bin (3):
- p5.00_sc00012_p0060
- p5.00_sc00531_p0004
- p5.00_sc00531_p0005
